L-tyrosine biosynthesis in Neobacillus cucumis

Class: Amino-acid biosynthesis. Proteins placed by automatic annotation (unreviewed entries).

Sub-pathway: (4-hydroxyphenyl)pyruvate from prephenate (NAD(+) route)
Step 1 of 1: prephenate dehydrogenase (EC 1.3.1.12). Genes: CVD27_21540 (A0A2N5H9E2)
  prephenate + NAD(+) = 3-(4-hydroxyphenyl)pyruvate + CO2 + NADH [RHEA:13869]
